Isopentenyl diphosphate biosynthesis via DXP pathway in Alkaliphilus oremlandii OhILAs

Class: Isoprenoid biosynthesis. Proteins placed by automatic annotation (unreviewed entries).

Sub-pathway: isopentenyl diphosphate from 1-deoxy-D-xylulose 5-phosphate
Step 5 of 6: (E)-4-hydroxy-3-methylbut-2-enyl-diphosphate synthase (flavodoxin) (EC 1.17.7.3). Genes: ispG (Clos_1521, A8MHH7)
  (2E)-4-hydroxy-3-methylbut-2-enyl diphosphate + oxidized [flavodoxin] + H2O + 2 H(+) = 2-C-methyl-D-erythritol 2,4-cyclic diphosphate + reduced [flavodoxin] [RHEA:43604]
